Regulon: Kalax.0210s0004 targets
Species: Kalanchoe marnieriana
Database: PlantRegMap
Method: promoter scan with the factor's binding motif, no further support

Genes with the motif in their promoter (646):
Kalax.0001s0058 Kalax.0002s0274 Kalax.0003s0001 Kalax.0003s0156 Kalax.0003s0167 Kalax.0004s0010 Kalax.0004s0089 Kalax.0004s0212 Kalax.0004s0321 Kalax.0005s0012 Kalax.0005s0068 Kalax.0005s0123 Kalax.0005s0176 Kalax.0005s0224 Kalax.0005s0287 Kalax.0005s0297 Kalax.0006s0273 Kalax.0007s0034 Kalax.0007s0077 Kalax.0007s0173 Kalax.0007s0211 Kalax.0008s0063 Kalax.0008s0156 Kalax.0008s0218 Kalax.0008s0221
Kalax.0008s0229 Kalax.0009s0183 Kalax.0009s0238 Kalax.0009s0255 Kalax.0009s0275 Kalax.0010s0003 Kalax.0010s0127 Kalax.0010s0218 Kalax.0011s0036 Kalax.0011s0063 Kalax.0011s0135 Kalax.0011s0152 Kalax.0011s0179 Kalax.0013s0228 Kalax.0014s0108 Kalax.0014s0117 Kalax.0014s0170 Kalax.0015s0117 Kalax.0015s0168 Kalax.0016s0035 Kalax.0016s0119 Kalax.0016s0243 Kalax.0017s0027 Kalax.0017s0129 Kalax.0017s0181
Kalax.0017s0196 Kalax.0017s0219 Kalax.0018s0014 Kalax.0018s0154 Kalax.0018s0163 Kalax.0018s0175 Kalax.0018s0193 Kalax.0020s0029 Kalax.0021s0083 Kalax.0021s0095 Kalax.0022s0012 Kalax.0022s0100 Kalax.0022s0105 Kalax.0022s0185 Kalax.0022s0196 Kalax.0022s0204 Kalax.0022s0206 Kalax.0023s0026 Kalax.0024s0182 Kalax.0024s0185 Kalax.0025s0138 Kalax.0026s0077 Kalax.0026s0185 Kalax.0027s0162 Kalax.0028s0025
Kalax.0028s0089 Kalax.0028s0091 Kalax.0028s0149 Kalax.0029s0008 Kalax.0030s0007 Kalax.0030s0035 Kalax.0030s0094 Kalax.0031s0030 Kalax.0031s0082 Kalax.0032s0103 Kalax.0033s0074 Kalax.0034s0072 Kalax.0035s0019 Kalax.0035s0100 Kalax.0036s0050 Kalax.0036s0088 Kalax.0036s0099 Kalax.0038s0024 Kalax.0039s0002 Kalax.0039s0023 Kalax.0039s0049 Kalax.0039s0073 Kalax.0039s0107 Kalax.0039s0132 Kalax.0039s0183
Kalax.0040s0048 Kalax.0040s0101 Kalax.0041s0068 Kalax.0041s0125 Kalax.0042s0108 Kalax.0042s0149 Kalax.0043s0004 Kalax.0043s0005 Kalax.0044s0133 Kalax.0044s0148 Kalax.0046s0086 Kalax.0046s0087 Kalax.0047s0122 Kalax.0049s0065 Kalax.0050s0003 Kalax.0050s0091 Kalax.0050s0092 Kalax.0051s0078 Kalax.0051s0104 Kalax.0051s0110 Kalax.0052s0011 Kalax.0052s0025 Kalax.0058s0030 Kalax.0058s0065 Kalax.0058s0101
Kalax.0058s0104 Kalax.0060s0020 Kalax.0061s0006 Kalax.0061s0014 Kalax.0062s0013 Kalax.0062s0027 Kalax.0062s0050 Kalax.0063s0048 Kalax.0063s0143 Kalax.0064s0069 Kalax.0064s0101 Kalax.0064s0106 Kalax.0065s0014 Kalax.0066s0059 Kalax.0067s0061 Kalax.0067s0094 Kalax.0068s0068 Kalax.0068s0080 Kalax.0070s0012 Kalax.0072s0027 Kalax.0072s0028 Kalax.0072s0083 Kalax.0072s0097 Kalax.0073s0015 Kalax.0074s0062
Kalax.0075s0031 Kalax.0075s0033 Kalax.0075s0034 Kalax.0076s0012 Kalax.0076s0014 Kalax.0076s0028 Kalax.0078s0078 Kalax.0081s0054 Kalax.0081s0055 Kalax.0084s0049 Kalax.0084s0069 Kalax.0085s0068 Kalax.0085s0069 Kalax.0086s0026 Kalax.0087s0016 Kalax.0087s0017 Kalax.0088s0087 Kalax.0090s0075 Kalax.0091s0032 Kalax.0091s0062 Kalax.0092s0034 Kalax.0092s0037 Kalax.0092s0038 Kalax.0092s0040 Kalax.0095s0086
Kalax.0095s0088 Kalax.0096s0025 Kalax.0097s0077 Kalax.0098s0060 Kalax.0098s0061 Kalax.0100s0008 Kalax.0100s0014 Kalax.0100s0026 Kalax.0101s0033 Kalax.0102s0037 Kalax.0102s0045 Kalax.0102s0052 Kalax.0102s0056 Kalax.0104s0052 Kalax.0104s0053 Kalax.0104s0068 Kalax.0104s0077 Kalax.0104s0096 Kalax.0105s0050 Kalax.0105s0069 Kalax.0106s0053 Kalax.0107s0076 Kalax.0108s0013 Kalax.0109s0014 Kalax.0109s0018
Kalax.0109s0019 Kalax.0112s0030 Kalax.0114s0008 Kalax.0114s0016 Kalax.0114s0060 Kalax.0115s0001 Kalax.0115s0003 Kalax.0116s0035 Kalax.0116s0056 Kalax.0117s0079 Kalax.0117s0080 Kalax.0117s0099 Kalax.0119s0037 Kalax.0119s0058 Kalax.0120s0045 Kalax.0124s0016 Kalax.0124s0033 Kalax.0125s0054 Kalax.0127s0043 Kalax.0127s0074 Kalax.0132s0043 Kalax.0133s0026 Kalax.0134s0049 Kalax.0136s0040 Kalax.0136s0042
Kalax.0136s0053 Kalax.0136s0062 Kalax.0136s0063 Kalax.0137s0022 Kalax.0137s0071 Kalax.0137s0072 Kalax.0138s0067 Kalax.0139s0002 Kalax.0140s0023 Kalax.0140s0070 Kalax.0140s0071 Kalax.0141s0080 Kalax.0145s0021 Kalax.0147s0032 Kalax.0147s0047 Kalax.0149s0050 Kalax.0149s0051 Kalax.0151s0024 Kalax.0151s0030 Kalax.0152s0060 Kalax.0152s0081 Kalax.0153s0009 Kalax.0155s0034 Kalax.0155s0036 Kalax.0155s0051
Kalax.0156s0055 Kalax.0157s0059 Kalax.0158s0019 Kalax.0158s0025 Kalax.0158s0028 Kalax.0158s0039 Kalax.0159s0071 Kalax.0160s0017 Kalax.0160s0018 Kalax.0161s0025 Kalax.0161s0037 Kalax.0162s0074 Kalax.0162s0083 Kalax.0163s0038 Kalax.0164s0065 Kalax.0164s0068 Kalax.0164s0069 Kalax.0165s0005 Kalax.0165s0032 Kalax.0165s0039 Kalax.0166s0008 Kalax.0166s0040 Kalax.0166s0073 Kalax.0167s0047 Kalax.0168s0016
Kalax.0168s0044 Kalax.0169s0030 Kalax.0169s0044 Kalax.0170s0009 Kalax.0170s0036 Kalax.0172s0057 Kalax.0177s0078 Kalax.0179s0063 Kalax.0180s0039 Kalax.0181s0057 Kalax.0184s0001 Kalax.0184s0004 Kalax.0185s0003 Kalax.0185s0047 Kalax.0187s0068 Kalax.0193s0013 Kalax.0193s0061 Kalax.0195s0035 Kalax.0195s0036 Kalax.0195s0038 Kalax.0195s0071 Kalax.0196s0028 Kalax.0197s0031 Kalax.0199s0008 Kalax.0202s0019
Kalax.0205s0044 Kalax.0205s0047 Kalax.0205s0061 Kalax.0206s0006 Kalax.0206s0048 Kalax.0208s0040 Kalax.0209s0018 Kalax.0211s0008 Kalax.0211s0018 Kalax.0217s0048 Kalax.0217s0049 Kalax.0218s0003 Kalax.0218s0062 Kalax.0222s0009 Kalax.0222s0045 Kalax.0224s0034 Kalax.0226s0051 Kalax.0230s0032 Kalax.0231s0023 Kalax.0231s0037 Kalax.0232s0018 Kalax.0233s0020 Kalax.0235s0011 Kalax.0236s0005 Kalax.0236s0037
Kalax.0237s0015 Kalax.0237s0016 Kalax.0239s0067 Kalax.0240s0027 Kalax.0241s0054 Kalax.0242s0010 Kalax.0243s0035 Kalax.0245s0002 Kalax.0245s0014 Kalax.0249s0045 Kalax.0249s0053 Kalax.0252s0015 Kalax.0254s0036 Kalax.0256s0009 Kalax.0258s0050 Kalax.0259s0011 Kalax.0259s0039 Kalax.0261s0002 Kalax.0265s0032 Kalax.0268s0035 Kalax.0271s0005 Kalax.0272s0033 Kalax.0273s0004 Kalax.0273s0032 Kalax.0273s0054
Kalax.0273s0055 Kalax.0277s0036 Kalax.0283s0043 Kalax.0283s0058 Kalax.0285s0022 Kalax.0285s0023 Kalax.0286s0032 Kalax.0287s0005 Kalax.0287s0038 Kalax.0295s0004 Kalax.0296s0037 Kalax.0296s0039 Kalax.0297s0038 Kalax.0297s0047 Kalax.0298s0032 Kalax.0298s0054 Kalax.0304s0013 Kalax.0304s0021 Kalax.0305s0023 Kalax.0308s0012 Kalax.0309s0019 Kalax.0316s0030 Kalax.0320s0039 Kalax.0327s0024 Kalax.0328s0022
Kalax.0328s0023 Kalax.0330s0006 Kalax.0330s0011 Kalax.0332s0013 Kalax.0334s0033 Kalax.0336s0038 Kalax.0341s0003 Kalax.0350s0017 Kalax.0351s0003 Kalax.0351s0055 Kalax.0352s0047 Kalax.0353s0010 Kalax.0357s0016 Kalax.0358s0006 Kalax.0358s0031 Kalax.0358s0033 Kalax.0370s0032 Kalax.0371s0008 Kalax.0374s0023 Kalax.0375s0059 Kalax.0379s0011 Kalax.0379s0029 Kalax.0379s0030 Kalax.0386s0008 Kalax.0387s0012
Kalax.0387s0035 Kalax.0387s0037 Kalax.0389s0020 Kalax.0390s0002 Kalax.0390s0019 Kalax.0392s0029 Kalax.0393s0007 Kalax.0399s0023 Kalax.0400s0008 Kalax.0400s0033 Kalax.0404s0007 Kalax.0404s0011 Kalax.0405s0018 Kalax.0407s0003 Kalax.0409s0007 Kalax.0409s0024 Kalax.0410s0014 Kalax.0411s0023 Kalax.0412s0016 Kalax.0413s0016 Kalax.0415s0029 Kalax.0416s0012 Kalax.0416s0018 Kalax.0418s0011 Kalax.0418s0029
Kalax.0420s0001 Kalax.0420s0012 Kalax.0426s0002 Kalax.0429s0023 Kalax.0430s0011 Kalax.0430s0019 Kalax.0442s0021 Kalax.0443s0009 Kalax.0444s0036 Kalax.0445s0024 Kalax.0448s0014 Kalax.0452s0011 Kalax.0456s0021 Kalax.0459s0009 Kalax.0460s0013 Kalax.0460s0022 Kalax.0461s0011 Kalax.0465s0013 Kalax.0469s0021 Kalax.0470s0002 Kalax.0470s0034 Kalax.0471s0020 Kalax.0484s0031 Kalax.0485s0009 Kalax.0486s0002
Kalax.0487s0002 Kalax.0489s0025 Kalax.0492s0008 Kalax.0493s0027 Kalax.0493s0035 Kalax.0493s0036 Kalax.0496s0012 Kalax.0497s0014 Kalax.0502s0024 Kalax.0512s0029 Kalax.0514s0004 Kalax.0515s0027 Kalax.0516s0009 Kalax.0519s0009 Kalax.0519s0012 Kalax.0519s0018 Kalax.0520s0009 Kalax.0522s0036 Kalax.0523s0006 Kalax.0524s0011 Kalax.0526s0021 Kalax.0530s0019 Kalax.0530s0031 Kalax.0531s0002 Kalax.0531s0026
Kalax.0533s0005 Kalax.0535s0006 Kalax.0535s0019 Kalax.0539s0007 Kalax.0545s0009 Kalax.0549s0002 Kalax.0553s0005 Kalax.0563s0010 Kalax.0574s0025 Kalax.0574s0027 Kalax.0574s0028 Kalax.0576s0004 Kalax.0580s0016 Kalax.0582s0012 Kalax.0589s0012 Kalax.0592s0014 Kalax.0593s0017 Kalax.0602s0019 Kalax.0604s0017 Kalax.0605s0032 Kalax.0606s0002 Kalax.0610s0024 Kalax.0611s0020 Kalax.0613s0015 Kalax.0618s0017
Kalax.0619s0002 Kalax.0622s0016 Kalax.0623s0014 Kalax.0633s0018 Kalax.0643s0027 Kalax.0644s0015 Kalax.0650s0005 Kalax.0654s0007 Kalax.0654s0017 Kalax.0655s0013 Kalax.0655s0014 Kalax.0661s0028 Kalax.0662s0016 Kalax.0666s0002 Kalax.0667s0012 Kalax.0669s0018 Kalax.0680s0002 Kalax.0687s0005 Kalax.0688s0008 Kalax.0691s0016 Kalax.0695s0003 Kalax.0696s0002 Kalax.0701s0015 Kalax.0706s0008 Kalax.0706s0012
Kalax.0722s0015 Kalax.0723s0005 Kalax.0735s0010 Kalax.0740s0010 Kalax.0740s0019 Kalax.0744s0006 Kalax.0745s0008 Kalax.0748s0007 Kalax.0751s0018 Kalax.0760s0001 Kalax.0760s0013 Kalax.0760s0014 Kalax.0765s0008 Kalax.0765s0012 Kalax.0773s0004 Kalax.0773s0032 Kalax.0775s0001 Kalax.0791s0010 Kalax.0794s0011 Kalax.0802s0013 Kalax.0818s0011 Kalax.0820s0002 Kalax.0820s0003 Kalax.0827s0008 Kalax.0837s0006
Kalax.0840s0009 Kalax.0854s0016 Kalax.0860s0006 Kalax.0868s0020 Kalax.0876s0001 Kalax.0879s0005 Kalax.0883s0001 Kalax.0887s0014 Kalax.0892s0005 Kalax.0894s0007 Kalax.0897s0004 Kalax.0906s0007 Kalax.0907s0006 Kalax.0912s0002 Kalax.0912s0004 Kalax.0920s0002 Kalax.0925s0008 Kalax.0938s0008 Kalax.0938s0009 Kalax.0939s0011 Kalax.0943s0002 Kalax.0956s0001 Kalax.0956s0002 Kalax.0969s0005 Kalax.0974s0008
Kalax.0977s0008 Kalax.0984s0007 Kalax.0986s0009 Kalax.0995s0011 Kalax.0999s0009 Kalax.1005s0004 Kalax.1011s0011 Kalax.1030s0013 Kalax.1040s0008 Kalax.1053s0006 Kalax.1058s0002 Kalax.1066s0001 Kalax.1068s0004 Kalax.1078s0005 Kalax.1079s0002 Kalax.1080s0011 Kalax.1092s0006 Kalax.1096s0007 Kalax.1114s0005 Kalax.1116s0003 Kalax.1117s0006 Kalax.1124s0002 Kalax.1124s0003 Kalax.1137s0002 Kalax.1159s0005
Kalax.1162s0011 Kalax.1171s0006 Kalax.1176s0013 Kalax.1182s0012 Kalax.1193s0002 Kalax.1197s0002 Kalax.1199s0008 Kalax.1204s0007 Kalax.1212s0004 Kalax.1231s0008 Kalax.1236s0005 Kalax.1239s0003 Kalax.1254s0008 Kalax.1254s0009 Kalax.1262s0002 Kalax.1286s0004 Kalax.1298s0003 Kalax.1300s0005 Kalax.1303s0004 Kalax.1307s0004 Kalax.1308s0001 Kalax.1319s0007 Kalax.1321s0004 Kalax.1358s0003 Kalax.1381s0001
Kalax.1392s0004 Kalax.1404s0002 Kalax.1436s0003 Kalax.1451s0002 Kalax.1454s0001 Kalax.1517s0002 Kalax.1532s0002 Kalax.1535s0001 Kalax.1540s0002 Kalax.1541s0001 Kalax.1543s0002 Kalax.1636s0001 Kalax.1670s0002 Kalax.1670s0003 Kalax.1670s0007 Kalax.1764s0002 Kalax.1770s0001 Kalax.1811s0002 Kalax.1874s0001 Kalax.2319s0001 Kalax.2391s0001
